Sulfur metabolism in [Bacilli] bacterium Phil2 (metagenomic species pangenome msp_1204)
Subsystem of Gut microbiome atlas model msp_1204, a genome-scale metabolic model of [Bacilli] bacterium Phil2 (metagenomic species pangenome msp_1204). It holds 3 reactions.
The model file names no subsystems; reactions are grouped by the subsystem or pathway that their identifiers have in BiGG, VMH, KEGG or MetaCyc, so a group may be only a fragment of its pathway.

1. 3'-Phospho-5'-adenylyl sulfate 3'(2')-phosphohydrolase (rxn00360), EC 3.1.3.7
   H2O + 3-phosphoadenylylsulfate → Phosphate + H+ + APS  (cytosol)

2. adenosine 3',5'-bisphosphate,sulfite:oxidized-thioredoxin oxidoreductase (rxn05239), EC 1.8.4.8
   3-phosphoadenylylsulfate + trdrd → Adenosine 3-5-bisphosphate + Sulfite + trdox  (cytosol)

3. Sulfite:oxygen oxidoreductase (rxn00383), EC 1.8.3.1
   H2O + O2 + Sulfite → H2O2 + Sulfate + H+  (cytosol)